Isopentenyl diphosphate biosynthesis via mevalonate pathway in Sphaerosporella brunnea

Class: Isoprenoid biosynthesis. Proteins placed by automatic annotation (unreviewed entries).

Sub-pathway: isopentenyl diphosphate from (R)-mevalonate
Step 1 of 3: mevalonate kinase (EC 2.7.1.36). Genes: FN846DRAFT_778690 (A0A5J5EW22)
  (R)-mevalonate + ATP = (R)-5-phosphomevalonate + ADP + H(+) [RHEA:17065]
Step 2 of 3: phosphomevalonate kinase (EC 2.7.4.2). Genes: FN846DRAFT_779125 (A0A5J5EW91)
  (R)-5-phosphomevalonate + ATP = (R)-5-diphosphomevalonate + ADP [RHEA:16341]
Step 3 of 3: diphosphomevalonate decarboxylase (EC 4.1.1.33). Genes: FN846DRAFT_545393 (A0A5J5EE42)
  (R)-5-diphosphomevalonate + ATP = isopentenyl diphosphate + ADP + CO2 + phosphate [RHEA:23732]
